DTTP biosynthesis in Thermostaphylospora chromogena

Class: Pyrimidine metabolism. Proteins placed by automatic annotation (unreviewed entries).

Member: thymidylate synthase (FAD) (EC 2.1.1.148). Genes: thyX (SAMN04489764_3895, A0A1H1GXM4)
  dUMP + (6R)-5,10-methylene-5,6,7,8-tetrahydrofolate + NADPH + H(+) = dTMP + (6S)-5,6,7,8-tetrahydrofolate + NADP(+) [RHEA:29043]
